MapMan bin: Secondary metabolism > terpenoid biosynthesis > terpene biosynthesis > isopentenyl phosphate kinase
Species: Solanum tuberosum
Database: MapMan bin assignment (Mercator4 v7, UniTato)
Identifier: 8.1.4.1
Parent bin: Secondary metabolism > terpenoid biosynthesis > terpene biosynthesis

Genes assigned to this bin (1):
- Soltu.DM.04G000710
